Ribosome - Phaeobacter gallaeciensis DSM 26640
KEGG pathway pgd03010
Organism: Phaeobacter gallaeciensis DSM 26640 (Prokaryotes > Bacteria > Alphaproteobacteria > Phaeobacter)
Derived from the reference map by orthology, which does not show that the pathway is active here.
Class: Genetic Information Processing > Translation

Genes
- Gal_03017: ribosomal protein S1 [K02945]
- Gal_01842: ribosomal protein S2, bacterial type [K02967]
- Gal_00299: SSU ribosomal protein S3P [K02982]
- Gal_00865: ribosomal protein S4, bacterial/organelle type [K02986]
- Gal_00313: ribosomal protein S5, bacterial/organelle type [K02988]
- Gal_01534: SSU ribosomal protein S6P [K02990]
- Gal_00286: SSU ribosomal protein S7P [K02992]
- Gal_00310: SSU ribosomal protein S8P [K02994]
- Gal_01948: SSU ribosomal protein S9P [K02996]
- Gal_00291: SSU ribosomal protein S10P [K02946]
- Gal_00324: SSU ribosomal protein S11P [K02948]
- Gal_00285: SSU ribosomal protein S12P [K02950]
- Gal_00323: 30S ribosomal protein S13 [K02952]
- Gal_00309: SSU ribosomal protein S14P [K02954]
- Gal_03357: ribosomal protein S15, bacterial/organelle [K02956]
- Gal_00190: ribosomal protein S16 [K02959]
- Gal_00305: 30S ribosomal protein S17 [K02961]
- Gal_01533: SSU ribosomal protein S18P [K02963]
- Gal_00297: ribosomal protein S19, bacterial/organelle [K02965]
- Gal_03720: ribosomal protein S20 [K02968]
- Gal_00381: SSU ribosomal protein S21P [K02970]
- Gal_00275: LSU ribosomal protein L1P [K02863]
- Gal_00296: LSU ribosomal protein L2P [K02886]
- Gal_00292: 50S ribosomal protein L3, bacterial [K02906]
- Gal_00293: 50S ribosomal protein L4, bacterial/organelle [K02926]
- Gal_00308: Ribosomal protein L5 [K02931]
- Gal_00311: ribosomal protein L6, bacterial type [K02933]
- Gal_00277: ribosomal protein L7/L12 [K02935]
- Gal_01532: ribosomal protein L9 [K02939]
- Gal_00276: LSU ribosomal protein L10P [K02864]
- Gal_00274: LSU ribosomal protein L11P [K02867]
- Gal_01949: LSU ribosomal protein L13P [K02871]
- Gal_00306: LSU ribosomal protein L14P [K02874]
- Gal_00319: LSU ribosomal protein L15P [K02876]
- Gal_00300: LSU ribosomal protein L16P [K02878]
- Gal_00326: LSU ribosomal protein L17P [K02879]
- Gal_00312: ribosomal protein L18, bacterial type [K02881]
- Gal_00184: ribosomal protein L19, bacterial type [K02884]
- Gal_02793: ribosomal protein L20 [K02887]
- Gal_01853: ribosomal protein L21 [K02888]
- Gal_00298: LSU ribosomal protein L22P [K02890]
- Gal_00294: Ribosomal protein L23 [K02892]
- Gal_00307: LSU ribosomal protein L24P [K02895]
- Gal_03009: LSU ribosomal protein L25P [K02897]
- Gal_01851: LSU ribosomal protein L27P [K02899]
- Gal_00975: LSU ribosomal protein L28P [K02902]
- Gal_00304: ribosomal protein L29 [K02904]
- Gal_00314: LSU ribosomal protein L30P [K02907]
- Gal_00183: LSU ribosomal protein L31P [K02909]
- Gal_02363: LSU ribosomal protein L32P [K02911]
- Gal_01205: LSU ribosomal protein L33P [K02913]
- Gal_00350: LSU ribosomal protein L34P [K02914]
- Gal_02794: LSU ribosomal protein L35P [K02916]
- Gal_03311: LSU ribosomal protein L36P [K02919]
- Gal_00011: 16S ribosomal RNA [K01977]
- Gal_00564: 16S ribosomal RNA [K01977]
- Gal_03298: 16S ribosomal RNA [K01977]
- Gal_00857: 16S ribosomal RNA [K01977]
- Gal_00014: 23S ribosomal RNA [K01980]
- Gal_00567: 23S ribosomal RNA [K01980]
- Gal_00860: 23S ribosomal RNA [K01980]
- Gal_03294: 23S ribosomal RNA [K01980]
- Gal_00016: 5S ribosomal RNA [K01985]
- Gal_03293: 5S ribosomal RNA [K01985]
- Gal_00569: 5S ribosomal RNA [K01985]
- Gal_00862: 5S ribosomal RNA [K01985]
